One subsystem of 319942.14 (emmamglass/ProbioticsAndWomensHealth), a genome-scale metabolic model of Staphylococcus croceilyticus: 7 reactions and 3 genes.
The model file names no subsystems; reactions are grouped by the subsystem or pathway that their identifiers have in BiGG, VMH, KEGG or MetaCyc, so a group may be only a fragment of its pathway.
Identifiers like pkc:PKB_2102 are KEGG genes, often of other species, which seem to stand in for this genome's matching genes.

1. rxn03603, EC 1.14.12.-
   Toluate + NADPH + O2 + H+ -> 4-Methylcyclohexa-3,5-diene-1,2-cis-diol-1-carboxylic acid + NADP  (cytosol)
   Genes: pkc:PKB_2102

2. rxn03728, EC 1.14.12.-
   o-Toluate + NADH + O2 + H+ -> 1,2-Dihydroxy-6-methylcyclohexa-3,5-dienecarboxylate + NAD  (cytosol)
   Genes: pkc:PKB_2102

3. benzoate 1,2-dioxygenase, EC 1.14.12.-
   NADH + O2 + H+ + Toluate -> 4-Methylcyclohexa-3,5-diene-1,2-cis-diol-1-carboxylic acid + NAD  (cytosol)
   Genes: pkc:PKB_2102

4. benzoate 1,2-dioxygenase, EC 1.14.12.-
   m-toluate + NADH + O2 + H+ -> 1,2-Dihydroxy-3-methylcyclohexa-3,5-dienecarboxylate + NAD  (cytosol)
   Genes: pkc:PKB_2102

5. 4-Methylcatechol:oxygen 2,3-oxidoreductase(decyclizing), EC 1.13.11.2
   O2 + 4-Methylcatechol -> 2-Hydroxy-5-methyl-cis,cis-muconic semialdehyde + H+  (cytosol)
   Genes: shh:ShL2_00444

6. 3-Methylcatechol:oxygen 2,3-oxidoreductase(decyclizing), EC 1.13.11.2
   O2 + 3-Methylcatechol -> 2-Hydroxy-6-oxo-hept-2,4-dienoate + H+  (cytosol)
   Genes: shh:ShL2_00444

7. 2-Hydroxy-5-Methyl-Cis,Cis-Muconate 2-Oxo-5-Methyl-Cis-Muconate Isomerase, EC 5.3.2.-
   2-Hydroxy-5-methyl-cis,cis-muconate <-> 2-Oxo-5-methyl-cis-muconate  (cytosol)
   Genes: spet:CEP67_01440

Genes: pkc:PKB_2102, shh:ShL2_00444, spet:CEP67_01440

Subsystem: Xylene degradation